# Cysteine and methionine metabolism - Hydrogenophaga crassostreae
KEGG pathway hyl00270
Organism: Hydrogenophaga crassostreae (Prokaryotes > Bacteria > Betaproteobacteria > Hydrogenophaga)
Projected from a reference pathway through KEGG orthologs, so not all of it need apply to this organism.
Class: Metabolism > Amino acid metabolism

Cysteine and methionine are sulfur-containing amino acids. Cysteine is synthesized from serine through different pathways in different organism groups. In bacteria and plants, cysteine is converted from serine (via acetylserine) by transfer of hydrogen sulfide. In animals, methionine-derived homocysteine is used as sulfur source and its condensation product with serine (cystathionine) is converted to cysteine. Cysteine is metabolized to pyruvate in multiple routes. Methionine is an essential amino acid, which animals cannot synthesize. In bacteria and plants, methionine is synthesized from aspartate. S-Adenosylmethionine (SAM), synthesized from methionine and ATP, is a methyl group donor in many important transfer reactions including DNA methylation for regulation of gene expression. SAM may also be used to regenerate methionine in the methionine salvage pathway.

[Cysteine biosynthesis, serine => cysteine (module M00021, complete in this genome)]
(1) L-Serine <=> O-Acetyl-L-serine. L-Serine + Acetyl-CoA <=> O-Acetyl-L-serine + CoA (R00586, EC 2.3.1.30). Catalysed by serine O-acetyltransferase: LPB072_12165, LPB072_16610, LPB072_17370.
(2) O-Acetyl-L-serine + Hydrogen sulfide => L-Cysteine. O-Acetyl-L-serine + Hydrogen sulfide <=> L-Cysteine + Acetate (R00897, EC 2.5.1.47). Catalysed by cysteine synthase: LPB072_10980.

[Methionine biosynthesis, aspartate => homoserine => methionine (module M00017, partly present)]
(1) L-Aspartate => 4-Phospho-L-aspartate. ATP + L-Aspartate <=> ADP + 4-Phospho-L-aspartate (R00480, EC 2.7.2.4). Catalysed by aspartate kinase: LPB072_08905.
(2) 4-Phospho-L-aspartate => L-Aspartate 4-semialdehyde. L-Aspartate 4-semialdehyde + Orthophosphate + NADP+ <=> 4-Phospho-L-aspartate + NADPH + H+ (R02291, EC 1.2.1.11). Catalysed by aspartate-semialdehyde dehydrogenase: LPB072_16690.
(3) L-Aspartate 4-semialdehyde <=> L-Homoserine. L-Homoserine + NAD+ <=> L-Aspartate 4-semialdehyde + NADH + H+ (R01773, EC 1.1.1.3). Catalysed by homoserine dehydrogenase: LPB072_08135. Alternatively: L-Homoserine + NADP+ <=> L-Aspartate 4-semialdehyde + NADPH + H+ (R01775, EC 1.1.1.3). Catalysed by homoserine dehydrogenase: LPB072_08135.
(4) L-Homoserine <=> O-Succinyl-L-homoserine. Succinyl-CoA + L-Homoserine <=> CoA + O-Succinyl-L-homoserine (R01777, EC 2.3.1.46). Catalysed by homoserine O-acetyltransferase/O-succinyltransferase: LPB072_22815.
(5) O-Succinyl-L-homoserine => L-Cystathionine. Reaction R03260. No gene is listed for this step.
(6) From the product of step 3: L-Homoserine => O-Phospho-L-homoserine. Reaction R01771. No gene is listed for this step.
(7) O-Phospho-L-homoserine => L-Cystathionine. Reaction R13363. No gene is listed for this step.
(8) L-Cystathionine => L-Homocysteine. L-Cystathionine + H2O <=> L-Homocysteine + Ammonia + Pyruvate (R01286, EC 4.4.1.13). Catalysed by cysteine-S-conjugate beta-lyase: LPB072_10835.
(9) L-Homocysteine => L-Methionine. 5-Methyltetrahydrofolate + L-Homocysteine <=> Tetrahydrofolate + L-Methionine (R00946, EC 2.1.1.13). Catalysed by 5-methyltetrahydrofolate--homocysteine methyltransferase: LPB072_01245.

[Methionine degradation (module M00035, partly present)]
(1) L-Methionine => S-Adenosyl-L-methionine. Orthophosphate + Diphosphate + S-Adenosyl-L-methionine <=> ATP + L-Methionine + H2O (R00177, EC 2.5.1.6). Catalysed by S-adenosylmethionine synthetase: LPB072_03970.
(2) S-Adenosyl-L-methionine => S-Adenosyl-L-homocysteine. S-Adenosyl-L-methionine + DNA cytosine <=> S-Adenosyl-L-homocysteine + 5-Methylcytosine in DNA (R04858, EC 2.1.1.37). Catalysed by DNA (cytosine-5)-methyltransferase 1: LPB072_11190.
(3) S-Adenosyl-L-homocysteine => L-Homocysteine. S-Adenosyl-L-homocysteine + H2O <=> Adenosine + L-Homocysteine (R00192, EC 3.13.2.1). Catalysed by adenosylhomocysteinase: LPB072_20145.
(4) L-Serine + L-Homocysteine => L-Cystathionine. Reaction R01290. No gene is listed for this step.

[Further reactions]
S-Adenosyl-L-methionine => S-Adenosylmethioninamine. S-Adenosyl-L-methionine + H+ <=> S-Adenosylmethioninamine + CO2 (R00178, EC 4.1.1.50). Catalysed by S-adenosylmethionine decarboxylase: LPB072_05720.
S-Adenosylmethioninamine => 5'-Methylthioadenosine. S-Adenosylmethioninamine + Putrescine <=> 5'-Methylthioadenosine + Spermidine (R01920, EC 2.5.1.16). Catalysed by spermidine synthase: LPB072_05725, LPB072_14500.
5'-Methylthioadenosine => 5-Methylthio-D-ribose. 5'-Methylthioadenosine + H2O <=> Adenine + 5-Methylthio-D-ribose (R01401, EC 3.2.2.9). Catalysed by adenosylhomocysteine nucleosidase: LPB072_02375.
5'-Methylthioadenosine => S-Methyl-5-thio-D-ribose 1-phosphate. 5'-Methylthioadenosine + Orthophosphate <=> Adenine + S-Methyl-5-thio-D-ribose 1-phosphate (R01402, EC 2.4.2.28). Catalysed by purine-nucleoside/S-methyl-5'-thioadenosine phosphorylase / adenosine deaminase: LPB072_09715.
4-Methylthio-2-oxobutanoic acid => L-Methionine. 4-Methylthio-2-oxobutanoic acid + L-Glutamate <=> L-Methionine + 2-Oxoglutarate (R07396, EC 2.6.1.57). Catalysed by aromatic-amino-acid transaminase: LPB072_13220.
S-Adenosyl-L-homocysteine => S-Ribosyl-L-homocysteine. S-Adenosyl-L-homocysteine + H2O <=> S-Ribosyl-L-homocysteine + Adenine (R00194, EC 3.2.2.9). Catalysed by adenosylhomocysteine nucleosidase: LPB072_02375.
L-Methionine => Methanethiol. L-Methionine + H2O <=> Methanethiol + Ammonia + 2-Oxobutanoate (R00654, EC 4.4.1.11). Catalysed by methionine-gamma-lyase: LPB072_01595, LPB072_02515.
Methanethiol => L-Methionine. O-Acetyl-L-homoserine + Methanethiol <=> L-Methionine + Acetate (R00651, EC 2.5.1.49). Catalysed by O-acetylhomoserine (thiol)-lyase: LPB072_09330, LPB072_20125.
L-Homocysteine => L-Methionine. S-Methyl-L-methionine + L-Homocysteine <=> 2 L-Methionine (R11063, EC 2.1.1.10). Catalysed by homocysteine S-methyltransferase: LPB072_00065.
L-Homoserine => O-Acetyl-L-homoserine. Acetyl-CoA + L-Homoserine <=> CoA + O-Acetyl-L-homoserine (R01776, EC 2.3.1.31). Catalysed by homoserine O-acetyltransferase/O-succinyltransferase: LPB072_22815.
O-Acetyl-L-homoserine => L-Homocysteine. O-Acetyl-L-homoserine + Hydrogen sulfide <=> L-Homocysteine + Acetate (R01287, EC 2.5.1.49). Catalysed by O-acetylhomoserine (thiol)-lyase: LPB072_09330, LPB072_20125.
O-Acetyl-L-homoserine => L-Homocysteine. O-Acetyl-L-homoserine + Thiosulfate + Thioredoxin + H+ <=> L-Homocysteine + Sulfite + Thioredoxin disulfide + Acetate (R02026). Catalysed by O-acetylhomoserine (thiol)-lyase: LPB072_09330, LPB072_20125.
2-Oxobutanoate <=> (S)-2-Aminobutanoate. (S)-2-Aminobutanoate + 2-Oxoglutarate <=> 2-Oxobutanoate + L-Glutamate (R10991, EC 2.6.1.42). Catalysed by branched-chain amino acid aminotransferase: LPB072_01665.
(S)-2-Aminobutanoate => gamma-L-Glutamyl-L-2-aminobutyrate. ATP + L-Glutamate + (S)-2-Aminobutanoate <=> ADP + Orthophosphate + gamma-L-Glutamyl-L-2-aminobutyrate (R10993, EC 6.3.2.2). Catalysed by glutamate---cysteine ligase: LPB072_02475, LPB072_06955.
O-Succinyl-L-homoserine => L-Homocysteine. O-Succinyl-L-homoserine + Hydrogen sulfide <=> L-Homocysteine + Succinate (R01288, EC 2.5.1.-). Catalysed by O-succinylhomoserine sulfhydrylase: LPB072_05475.
L-Cysteine <=> Pyruvate. L-Cysteine + H2O <=> Hydrogen sulfide + Pyruvate + Ammonia (R00782, EC 4.4.1.13, 4.4.1.28). Catalysed by cysteine-S-conjugate beta-lyase: LPB072_10835; L-cysteine desulfidase: LPB072_05990.
Mercaptopyruvate => Pyruvate. Mercaptopyruvate + Thioredoxin <=> Hydrogen sulfide + Pyruvate + Thioredoxin disulfide (R03105, EC 2.8.1.2). Catalysed by thiosulfate/3-mercaptopyruvate sulfurtransferase: LPB072_14375.
L-Cystine => Thiocysteine. L-Cystine + H2O <=> Pyruvate + Ammonia + Thiocysteine (R02408, EC 4.4.1.13). Catalysed by cysteine-S-conjugate beta-lyase: LPB072_10835.
L-Serine => Dehydroalanine. L-Serine <=> Dehydroalanine + H2O (R00590, EC 4.3.1.17). Catalysed by L-serine dehydratase: LPB072_08270.
O-Phospho-L-serine <=> 3-Phosphonooxypyruvate. O-Phospho-L-serine + 2-Oxoglutarate <=> 3-Phosphonooxypyruvate + L-Glutamate (R04173, EC 2.6.1.52). Catalysed by phosphoserine aminotransferase: LPB072_09085.
3-Phosphonooxypyruvate <=> 3-Phospho-D-glycerate. 3-Phospho-D-glycerate + NAD+ <=> 3-Phosphonooxypyruvate + NADH + H+ (R01513, EC 1.1.1.95). Catalysed by D-3-phosphoglycerate dehydrogenase / 2-oxoglutarate reductase: LPB072_12985, LPB072_17855.
O-Phospho-L-serine => L-Cysteine. O-Phospho-L-serine + Hydrogen sulfide <=> L-Cysteine + Orthophosphate (R07274, EC 2.5.1.47). Catalysed by cysteine synthase: LPB072_10980.
O-Acetyl-L-serine => S-Sulfo-L-cysteine. O-Acetyl-L-serine + Thiosulfate <=> S-Sulfo-L-cysteine + Acetate (R03132, EC 2.5.1.144). Catalysed by S-sulfo-L-cysteine synthase (O-acetyl-L-serine-dependent): LPB072_19000.
(2R)-3-Sulfolactate <=> 3-Sulfopyruvate. (2R)-3-Sulfolactate + NAD+ <=> 3-Sulfopyruvate + NADH + H+ (R07136, EC 1.1.1.37). Catalysed by malate dehydrogenase: LPB072_16625.

[Compounds on the reference map, across all species]
S-Adenosyl-L-methionine; S-Adenosyl-L-homocysteine; Pyruvate; L-Alanine; L-Aspartate; Glutathione; Sulfate; L-Serine; L-Methionine; Sulfite; L-Cysteine; 2-Oxobutanoate; L-Homocysteine; 5'-Methylthioadenosine; 3-Phospho-D-glycerate; L-Homoserine; Hydrogen sulfide; Methanethiol; L-Aspartate 4-semialdehyde; L-Cystine; L-Cysteate; 3-Sulfino-L-alanine; D-Cysteine; Mercaptopyruvate; O-Acetyl-L-serine; O-Phospho-L-serine; O-Acetyl-L-homoserine; O-Phospho-L-homoserine; O-Succinyl-L-homoserine; S-Adenosylmethioninamine; 4-Methylthio-2-oxobutanoic acid; 1-Aminocyclopropane-1-carboxylate; L-Homocystine; Thiocysteine; Dehydroalanine; L-Cystathionine; (S)-2-Aminobutanoate; L-Methionine S-oxide; 4-Phospho-L-aspartate; 5-Methylthio-D-ribose; N-Formylmethionine; 3-Phosphonooxypyruvate; S-Inosyl-L-homocysteine; S-Ribosyl-L-homocysteine; S-Methyl-5-thio-D-ribose 1-phosphate; S-Methyl-5-thio-D-ribulose 1-phosphate; Nicotianamine; Aminoacyl-L-methionine; S-Glutathionyl-L-cysteine; 3-Sulfinylpyruvate; 3-Sulfopyruvate; 3-Mercaptolactate; S-Sulfo-L-cysteine; Ethylene; 3-(Methylthio)propanoate; Sulfur dioxide; 1-Deoxy-D-xylulose 5-phosphate; HSO3-; (S)-3-Sulfolactate; (2R)-3-Sulfolactate; 1,2-Dihydroxy-5-(methylthio)pent-1-en-3-one; 2,3-Diketo-5-methylthiopentyl-1-phosphate; 2-Hydroxy-3-keto-5-methylthiopentenyl-1-phosphate; N-Acyl-L-homoserine lactone; 5'-S-Methyl-5'-thioinosine; gamma-L-Glutamyl-L-2-aminobutyrate; Ophthalmate; S-Methyl-1-thio-D-xylulose 5-phosphate

[Modules complete in this genome]
Cysteine biosynthesis, serine => cysteine (M00021)

[Related pathways]
Glycolysis / Gluconeogenesis; Alanine, aspartate and glutamate metabolism; Glycine, serine and threonine metabolism; Valine, leucine and isoleucine biosynthesis; Taurine and hypotaurine metabolism; Glutathione metabolism; Pyruvate metabolism; Propanoate metabolism; Pantothenate and CoA biosynthesis; Terpenoid backbone biosynthesis; Sulfur metabolism
